One subsystem of AGORA2 Adlercreutzia muris DSM 29508, a genome-scale metabolic model of Adlercreutzia muris DSM 29508, version 2.01: 19 reactions and 9 genes.

reaction | equation | compartment | EC | gene rule | PMID
(R)-2,3-Dihydroxy-3-methylpentanoate:NADP+ oxidoreductase | (R)-2,3-Dihydroxy-3-methylpentanoate + NADP+ ⇌ (R)-3-Hydroxy-3-methyl-2-oxopentanoate + H+ + NADPH | cytosol | 1.1.1.86 | Adlercreutzia_muris_DSM_29508.RAST.CDS.821 | -
(S)-2-Aceto-2-hydroxybutanoate isomerase | (S)-2-Aceto-2-hydroxybutanoate ⇌ (R)-3-Hydroxy-3-methyl-2-oxopentanoate | cytosol | 1.1.1.86, 5.4.99.3 | Adlercreutzia_muris_DSM_29508.RAST.CDS.821 | -
dihydroxy-acid dehydratase (2,3-dihydroxy-3-methylbutanoate) | (R)-2,3-Dihydroxy-3-methylbutanoate → 3-methyl-2-oxobutanoate + H2O | cytosol | 4.2.1.9 | Adlercreutzia_muris_DSM_29508.RAST.CDS.818 | -
3-methyl-2-oxobutanoate synthase | 3-Carboxy-3-hydroxy-4-methylpentanoate + CoA + H+ ⇌ 3-methyl-2-oxobutanoate + Acetyl-CoA + H2O | cytosol | 2.3.3.13, 4.1.3.12 | Adlercreutzia_muris_DSM_29508.RAST.CDS.684 | -
Dihydroxy-acid dehydratase (2,3-dihydroxy-3-methylpentanoate) | (R)-2,3-Dihydroxy-3-methylpentanoate → 3-methyl-2-oxopentanoate + H2O | cytosol | 4.2.1.9 | Adlercreutzia_muris_DSM_29508.RAST.CDS.818 | -
Isoleucine Transaminase | 2-Oxoglutarate + L-isoleucine ⇌ 3-methyl-2-oxopentanoate + L-glutamate | cytosol | 2.6.1.42 | - | -
2-oxoisovalerate dehydrogenase (acylating; 3-methyl-2-oxopentanoate) | 3-methyl-2-oxopentanoate + CoA + NAD+ → 2-methylbutanoyl-CoA(4-) + CO2 + NADH | cytosol | 1.2.1.25 | - | -
Leucine Transaminase | 2-Oxoglutarate + L-leucine ⇌ 4-methyl-2-oxopentanoate + L-glutamate | cytosol | 2.6.1.42, 2.6.1.6, 2.6.1.67 | - | -
2-oxoisovalerate dehydrogenase (acylating; 4-methyl-2-oxopentaoate) | 4-methyl-2-oxopentanoate + CoA + NAD+ ⇌ CO2 + Isovaleryl-CoA + NADH | cytosol | 1.2.1.25 | - | -
3-isopropylmalate dehydrogenase (EC 1.1.1.85) | 3-Carboxy-2-hydroxy-4-methylpentanoate + NAD+ ⇌ 3-Carboxy-4-methyl-2-oxopentanoate + H+ + NADH | cytosol | 1.1.1.85 | Adlercreutzia_muris_DSM_29508.RAST.CDS.1094 | -
3-isopropylmalate dehydratase | 3-Carboxy-2-hydroxy-4-methylpentanoate ⇌ 2-Isopropylmaleate + H2O | cytosol | 4.2.1.33 | Adlercreutzia_muris_DSM_29508.RAST.CDS.1093 or Adlercreutzia_muris_DSM_29508.RAST.CDS.1092 or (Adlercreutzia_muris_DSM_29508.RAST.CDS.1092 and Adlercreutzia_muris_DSM_29508.RAST.CDS.1093) | -
2-isopropylmalate hydratase | 2-Isopropylmaleate + H2O ⇌ 3-Carboxy-3-hydroxy-4-methylpentanoate | cytosol | 4.2.1.33 | Adlercreutzia_muris_DSM_29508.RAST.CDS.1093 or Adlercreutzia_muris_DSM_29508.RAST.CDS.1092 or (Adlercreutzia_muris_DSM_29508.RAST.CDS.1093 and Adlercreutzia_muris_DSM_29508.RAST.CDS.1092) | -
ketol-acid reductoisomerase (2,3-dihydroxy-3-methylbutanoate) | (R)-2,3-Dihydroxy-3-methylbutanoate + NADP+ ⇌ (S)-2-Acetolactate + H+ + NADPH | cytosol | 1.1.1.86 | Adlercreutzia_muris_DSM_29508.RAST.CDS.821 | -
2-Acetolactate pyruvate-lyase (carboxylating) | (S)-2-Acetolactate + Thiamine diphosphate ⇌ Hydroxy ethyl Thiamin diphosphate + Pyruvate | cytosol | 2.2.1.6 | Adlercreutzia_muris_DSM_29508.RAST.CDS.820 and Adlercreutzia_muris_DSM_29508.RAST.CDS.819 | -
(S)-2-Aceto-2-hydroxybutanoate pyruvate-lyase (carboxylating) | 2-Oxobutanoate + Hydroxy ethyl Thiamin diphosphate ⇌ (S)-2-Aceto-2-hydroxybutanoate + Thiamine diphosphate | cytosol | 2.2.1.6 | Adlercreutzia_muris_DSM_29508.RAST.CDS.819 and Adlercreutzia_muris_DSM_29508.RAST.CDS.820 | -
pyruvatethiamin diphosphate acetaldehydetransferase | H+ + Pyruvate + Thiamine diphosphate → CO2 + Hydroxy ethyl Thiamin diphosphate | cytosol | 2.2.1.6 | Adlercreutzia_muris_DSM_29508.RAST.CDS.819 and Adlercreutzia_muris_DSM_29508.RAST.CDS.820 | -
(S)-2-Acetolactate isomerase | (S)-2-Acetolactate ⇌ 2-Oxo-3-hydroxyisovalerate | cytosol | 5.4.99.3, 1.1.1.86 | Adlercreutzia_muris_DSM_29508.RAST.CDS.821 | -
ketol-acid reductoisomerase (2,3-dihydroxy-3-methylbutanoate) | (R)-2,3-Dihydroxy-3-methylbutanoate + NADP+ ⇌ 2-Oxo-3-hydroxyisovalerate + H+ + NADPH | cytosol | 1.1.1.86 | Adlercreutzia_muris_DSM_29508.RAST.CDS.821 | -
Methylmalonyl Coenzyme A Decarboxylase | H+ + (S)-methylmalonyl-CoA(5-) → CO2 + Propanoyl-CoA | cytosol | 4.1.1.9 | Adlercreutzia_muris_DSM_29508.RAST.CDS.1184 | -

Subsystem: Valine, leucine, and isoleucine metabolism